TCA cycle I (prokaryotic) in Chlorella ohadii
Subsystem of Chlorella Ohadii GEM (fayazsoleymani/c_ohadii_GEM), a genome-scale metabolic model of Chlorella ohadii. It holds 9 reactions and 21 genes.
The model file names no subsystems; reactions are grouped by the subsystem or pathway that their identifiers have in BiGG, VMH, KEGG or MetaCyc, so a group may be only a fragment of its pathway.

1. dihydrolipoamide dehydrogenase;2-oxoglutarate dehydrogenase;2-ketoglutarate dehydrogenase system_mitochondrion (arm_2OXOGLUTARATEDEH-RXN), EC 1.2.1.105
   CoA [mitochondrion] + NAD+ [mitochondrion] + 2-oxoglutarate [mitochondrion] → pmet_2OXOGLUTARATEDEH-RXN [0]
   Genes: (KAI7839906.1 and KAI7843659.1 and KAI7843660.1) or KAI7838140.1

2. malate dehydrogenase;malate dehydrogenase (NAD-linked);malate dehydrogenase (NAD) (MALATE-DEH-RXN_r), EC 1.1.1.37
   oxaloacetate + H+ + NADH → (S)-malate + NAD+  (mitochondrion)
   Genes: KAI7836927.1 or KAI7845195.1 or (KAI7836254.1 and KAI7845353.1)

3. succinyl-CoA synthetase;succinyl-CoA ligase;succinate-CoA ligase;succinyl-CoA synthetase (ADP-forming);Succinyl-CoA ligase (SUCCCOASYN-RXN_r), EC 6.2.1.5
   ADP + phosphate + succinyl-CoA → ATP + CoA + succinate  (mitochondrion)
   Genes: KAI7836378.1 and KAI7836379.1 and KAI7839672.1

4. succinate dehydrogenase (quinone) (RXN-14971), EC 1.3.5.1
   succinate + ETR-Quinones → fumarate + ETR-Quinols  (mitochondrion)
   Genes: KAI7835908.1

5. fumarase;fumarase B;fumarate hydratase;fumarase C;fumarase A (FUMHYDR-RXN_r), EC 4.2.1.2
   H2O + fumarate → (S)-malate  (mitochondrion)
   Genes: KAI7836418.1

6. NADP+-dependent isocitrate dehydrogenase;NADP-dependent isocitrate dehydrogenase (ISOCITDEH-RXN_r), EC 1.1.1.42
   2-oxoglutarate + CO2 + NADPH → NADP+ + D-threo-isocitrate  (cytoplasm)
   Genes: KAI7835418.1

7. citrate synthase (arm_CITSYN-RXN), EC 2.3.3.3, 2.3.3.16, 2.3.3.1
   oxaloacetate [mitochondrion] + H2O [mitochondrion] + acetyl-CoA [mitochondrion] → pmet_CITSYN-RXN [0]
   Genes: KAI7838041.1 or KAI7838690.1 or KAI7837259.1 or KAI7838692.1 or KAI7839387.1 or KAI7838691.1 Closed in the default model.

8. citrate dehydratase;aconitase;aconitate hydratase;citrate hydro-lyase;citrate hydro-lyase (cis-aconitate-forming);Cytoplasmic aconitate hydratase (ACONITATEDEHYDR-RXN)
   citrate [mitochondrion] + 7.13179e-05 prot_KAI7840714.1 [0] → H2O [mitochondrion] + cis-Aconitate [mitochondrion]
   Genes: KAI7840319.1 Closed in the default model.

9. D-threo-isocitrate hydro-lyase (cis-aconitate-forming);aconitate hydratase;aconitase (ACONITATEHYDR-RXN)
   H2O [mitochondrion] + cis-Aconitate [mitochondrion] + 6.92261e-05 prot_KAI7840564.1 [0] → D-threo-isocitrate [mitochondrion]
   Genes: KAI7840319.1 Closed in the default model.